Organism: Chenopodium quinoa
Source: MapMan bin assignment (MapMan store resource 546)

Component PnsB1/NDF1 (2):
aur62026998-ra, aur62030838-ra

Component PnsB2/NDF2 (2):
aur62032061-ra aur62032686-ra

Component PnsB3/NDF4 (2):
aur62031872-ra, aur62022164-ra

Component PnsB4/NDF6 (2):
aur62008437-ra, aur62021654-ra

Component PnsB5/NDH18 (2):
aur62002782-ra, aur62014099-ra

MapMan bin: Photosynthesis > photophosphorylation > chlororespiration > NADH dehydrogenase-like (NDH) complex > subcomplex B
Identifier: 1.1.8.1.3
Parent bin: Photosynthesis > photophosphorylation > chlororespiration > NADH dehydrogenase-like (NDH) complex
Child terms with annotated genes: Photosynthesis > photophosphorylation > chlororespiration > NADH dehydrogenase-like (NDH) complex > subcomplex B > component PnsB1/NDF1 (2); Photosynthesis > photophosphorylation > chlororespiration > NADH dehydrogenase-like (NDH) complex > subcomplex B > component PnsB2/NDF2 (2); Photosynthesis > photophosphorylation > chlororespiration > NADH dehydrogenase-like (NDH) complex > subcomplex B > component PnsB3/NDF4 (2); Photosynthesis > photophosphorylation > chlororespiration > NADH dehydrogenase-like (NDH) complex > subcomplex B > component PnsB4/NDF6 (2); Photosynthesis > photophosphorylation > chlororespiration > NADH dehydrogenase-like (NDH) complex > subcomplex B > component PnsB5/NDH18 (2)
